Clusters of the STRING functional association network
Organism: Hafnia alvei

Mixed, incl. DHHA1 domain, and DNA integration: sbcB, ANC39478.1, ANC39479.1, xerD, ANC39481.1, rdgC
Mixed, incl. DNA modification, and DNA primase activity: ANC40589.1, ANC40590.1, ANC40591.1, ANC40592.1, ANC42707.1, ANC40630.1, ANC40631.1, ANC41266.1, ANC41267.1, ANC41271.1, ANC41272.1, ANC41273.1, ANC41274.1, ANC41275.1, ANC41276.1, ANC41277.1, ANC41888.1, ANC41889.1
Mixed, incl. DNA modification, and Protein of unknown function DUF3156: ANC40589.1, ANC40590.1, ANC40591.1, ANC40592.1, ANC42707.1, ANC40630.1, ANC40631.1, ANC41266.1, ANC41267.1, ANC41888.1, ANC41889.1
Helicase conserved C-terminal domain, and Endodeoxyribonuclease complex: ANC40589.1, ANC40590.1, ANC40591.1, ANC40592.1, ANC41266.1, ANC41267.1
Mixed, incl. DNA primase activity, and SOS response: ANC41271.1, ANC41272.1, ANC41273.1, ANC41274.1, ANC41275.1
Mixed, incl. 5-3 exonuclease activity, and Sequence-specific double-stranded DNA binding: ANC41723.1, ANC41724.1, ANC41725.1, ANC41726.1, ANC41727.1
Mixed, incl. Small Multidrug Resistance protein, and Protein of unknown function (DUF1120): A6V27_00105, ANC38891.1, ANC38892.1, ANC38893.1, epmA, sugE, ANC39710.1, ANC39711.1, ANC39713.1, ANC39714.1, ANC39715.1, ampG, ANC41697.1, ANC41698.1, ANC41699.1, ANC41840.1, ANC41841.1, ANC42108.1, ANC42109.1, ANC42111.1, ANC42112.1, mdtI, mdtJ, ANC42294.1
Mixed, incl. Small Multidrug Resistance protein, and Entericidin A/B: epmA, sugE, ANC39710.1, ANC39711.1, ANC39713.1, ANC39714.1, ANC39715.1, ampG, ANC41697.1, ANC41698.1, ANC41699.1, mdtI, mdtJ, ANC42294.1
Small Multidrug Resistance protein: sugE, ampG, mdtI, mdtJ, ANC42294.1
Mixed, incl. Entericidin A/B, and lysyl-tRNA aminoacylation: epmA, ANC39710.1, ANC39711.1, ANC39713.1, ANC39714.1, ANC39715.1
Mixed, incl. CblD like pilus biogenesis initiator, and Pili and flagellar-assembly chaperone, PapD N-terminal domain: A6V27_00105, ANC38891.1, ANC38892.1, ANC38893.1, ANC41840.1, ANC41841.1
Mixed, incl. Calcineurin-like phosphoesterase domain, ApaH type, and SurA N-terminal domain: ppiB, lpxH, apaH, apaG, ksgA, surA
Mixed, incl. Calycin, and Cytosolic ribosome: ANC42642.1, ANC39561.1, ANC39708.1, ANC40934.1, ANC40935.1, ANC40936.1, ANC41328.1
NUDIX domain, and DbpA RNA binding domain: rppH, deaD, nnrD, nudF, nudE, ANC40644.1, zapE, nudK, ANC42752.1, ANC41821.1
NUDIX hydrolase, conserved site, and DbpA RNA binding domain: rppH, deaD, nnrD, nudF, nudE
Mixed, incl. Peptidase S1C, and Outer membrane protein, OmpA-like, conserved site: ANC39332.1, ANC39786.1, ANC40064.1, ANC40416.1, ANC40692.1, ANC42711.1, skp, ANC41877.1, ANC41936.1, ANC42485.1
Peptidase S1C, and Outer membrane protein, OmpA-like, conserved site: ANC40064.1, ANC40692.1, ANC42711.1, skp, ANC42485.1
Mixed, incl. Regulation of cell shape, and Phospholipid transport: ANC38894.1, dacC, spr, ANC39016.1, mrdA, mrdB, ANC39154.1, mltD, rpoS, ANC42645.1, ftsB, uppP, ANC39647.1, mpl, ANC39696.1, alr, ANC40021.1, ANC42674.1, ANC40022.1, rsmD, ftsE, ftsX, mrcA, mreB, ANC40536.1, ANC40641.1, ANC40685.1, mlaE, ANC40687.1, ANC40688.1, ANC40689.1, yrbA, murA, ANC40707.1, mtgA, mraZ, rsmH, ftsL, murE, murF, mraY, murD, ftsW, murG, murC, ddl, ftsQ, ftsA, ftsZ, mrcB, lgt, amiC, ANC41287.1, ANC41924.1, mrdA-2, ANC42200.1, dadA, ftsI
Mixed, incl. Regulation of cell shape, and Cell division site: ANC38894.1, dacC, spr, ANC39016.1, mrdA, mrdB, ANC39154.1, mltD, rpoS, ANC42645.1, ftsB, uppP, ANC39647.1, mpl, ANC39696.1, alr, ANC40021.1, ANC42674.1, ANC40022.1, rsmD, ftsE, ftsX, mrcA, mreB, ANC40536.1, ANC40641.1, ANC40707.1, mtgA, mraZ, rsmH, ftsL, murE, murF, mraY, murD, ftsW, murG, murC, ddl, ftsQ, ftsA, ftsZ, mrcB, lgt, amiC, ANC41924.1, mrdA-2, ANC42200.1, dadA, ftsI
Peptidoglycan biosynthesis, and Cell division site: ANC38894.1, dacC, mrdA, mrdB, ANC39154.1, ftsB, uppP, ANC39647.1, mpl, alr, mrcA, mreB, ANC40536.1, ANC40707.1, mtgA, mraZ, rsmH, ftsL, murE, murF, mraY, murD, ftsW, murG, murC, ddl, ftsQ, ftsA, ftsZ, mrcB, lgt, mrdA-2, ANC42200.1, dadA, ftsI
Peptidoglycan biosynthesis, and Cell division site: dacC, mrdA, mrdB, ANC39154.1, ftsB, ANC39647.1, mpl, mrcA, mreB, ANC40536.1, ANC40707.1, mtgA, mraZ, rsmH, ftsL, murE, murF, mraY, murD, ftsW, murG, murC, ddl, ftsQ, ftsA, ftsZ, mrcB, mrdA-2, ftsI
Peptidoglycan synthesis, and Cell division site: mrdA, mrdB, ftsB, mpl, mrcA, mreB, ANC40536.1, mraZ, rsmH, ftsL, murE, murF, mraY, murD, ftsW, murG, murC, ddl, ftsQ, ftsA, ftsZ, mrcB, mrdA-2, ftsI
Peptidoglycan synthesis, and Cell morphogenesis: mrdA, mrdB, mpl, mrcA, mreB, ANC40536.1, murE, murF, mraY, murD, ftsW, murG, murC, ddl, ftsA, ftsZ, mrcB, mrdA-2, ftsI
Mur ligase, C-terminal, and Vancomycin resistance: mpl, murE, murF, mraY, murD, ftsW, murG, murC, ddl, ftsA, ftsZ
Vancomycin resistance, and Mur ligase, C-terminal: murE, murF, mraY, murD, ftsW, murG
Penicillin-binding Protein dimerisation domain, and Cell cycle protein: mrdA, mrdB, mreB, ANC40536.1, mrdA-2, ftsI
Cell division site, and MraW methylase family: ftsB, mraZ, rsmH, ftsL, ftsQ
Beta-lactamase enzyme family, and DJ-1/PfpI family: dacC, ANC39154.1, ANC39647.1, ANC40707.1, mtgA
Mixed, incl. Ami_3, and Endopeptidase, NLPC/P60 domain: spr, ANC39016.1, mltD, rpoS, ANC42645.1, ANC39696.1, ANC40021.1, ANC42674.1, ANC40022.1, rsmD, ftsE, ftsX, ANC40641.1, amiC, ANC41924.1
Mixed, incl. Ami_3, and Lysin motif: spr, ANC39016.1, mltD, rpoS, ANC42645.1, ANC39696.1, rsmD, ftsE, ftsX, amiC
Ami_3, and Extracellular polysaccharide metabolic process: spr, ANC39016.1, mltD, ANC39696.1, amiC
Mixed, incl. Peptidase M23, and Sigma-70 factor, region 1.2: rpoS, ANC42645.1, rsmD, ftsE, ftsX
Phospholipid transport: ANC40685.1, mlaE, ANC40687.1, ANC40688.1, ANC40689.1
Mixed, incl. Maf-like protein, and Ribonuclease E/G: ANC40537.1, ANC40538.1, rng, ANC40540.1, ANC40541.1
Mixed, incl. tRNA-dihydrouridine synthase, and SpoU rRNA Methylase family: trmJ, ANC39771.1, trmB, ANC39773.1, yggX, mltC, dusA, trmL, fis, dus_3, trmJ-2, lspA, fkpB, sfsA, ANC40870.1, ANC40871.1, dusC, mnmC
